Riboflavin biosynthesis in Methanothrix soehngenii GP6

Class: Cofactor biosynthesis. Proteins placed by automatic annotation (unreviewed entries).

Sub-pathway: 5-amino-6-(D-ribitylamino)uracil from GTP
Step 1 of 4: GTP cyclohydrolase II (EC 3.5.4.25). Genes: ribBA (MCON_1155, F4BZQ9)
  GTP + 4 H2O = 2,5-diamino-6-hydroxy-4-(5-phosphoribosylamino)-pyrimidine + formate + 2 phosphate + 3 H(+) [RHEA:23704]

Sub-pathway: riboflavin from 2-hydroxy-3-oxobutyl phosphate and 5-amino-6-(D-ribitylamino)uracil
Step 1 of 2: 6,7-dimethyl-8-ribityllumazine synthase (EC 2.5.1.78). Genes: ribH (MCON_2295, F4BY32)
  (2S)-2-hydroxy-3-oxobutyl phosphate + 5-amino-6-(D-ribitylamino)uracil = 6,7-dimethyl-8-(1-D-ribityl)lumazine + phosphate + 2 H2O + H(+) [RHEA:26152]
Step 2 of 2: riboflavin synthase (EC 2.5.1.9). Genes: ribC (MCON_1631, F4BU60)
  2 6,7-dimethyl-8-(1-D-ribityl)lumazine + H(+) = 5-amino-6-(D-ribitylamino)uracil + riboflavin [RHEA:20772]

Not placed at a step:
Member: 2,5-diamino-6-(ribosylamino)-4(3H)-pyrimidinone 5'-phosphate reductase (EC 1.1.1.302). Genes: ribD (MCON_0173, F4BUK0)
  2,5-diamino-6-(1-D-ribitylamino)pyrimidin-4(3H)-one 5'-phosphate + NAD(+) = 2,5-diamino-6-(1-D-ribosylamino)pyrimidin-4(3H)-one 5'-phosphate + NADH + H(+) [RHEA:27274]
  2,5-diamino-6-(1-D-ribitylamino)pyrimidin-4(3H)-one 5'-phosphate + NADP(+) = 2,5-diamino-6-(1-D-ribosylamino)pyrimidin-4(3H)-one 5'-phosphate + NADPH + H(+) [RHEA:27278]
